Adenosylcobalamin biosynthesis in Faecalibacterium prausnitzii L2-6

Class: Cofactor biosynthesis. Proteins placed by automatic annotation (unreviewed entries).

Sub-pathway: cob(II)yrinate a,c-diamide from sirohydrochlorin (anaerobic route)
Step 6 of 10: cobalt-precorrin-5B (C(1))-methyltransferase (EC 2.1.1.195). Genes: cbiD (FP2_02770, D4K364)
  Co-precorrin-5B + S-adenosyl-L-methionine = Co-precorrin-6A + S-adenosyl-L-homocysteine [RHEA:26285]
Step 10 of 10: cobyrinate a,c-diamide synthase (glutamine-hydrolyzing) (EC 6.3.5.11). Genes: cbiA (FP2_02840, D4K370)
  cob(II)yrinate + 2 L-glutamine + 2 ATP + 2 H2O = cob(II)yrinate a,c diamide + 2 L-glutamate + 2 ADP + 2 phosphate + 2 H(+) [RHEA:26289]

Sub-pathway: adenosylcobalamin from cob(II)yrinate a,c-diamide
Step 5 of 7: adenosylcobinamide-phosphate guanylyltransferase (EC 2.7.7.62); adenosylcobinamide kinase (EC 2.7.1.156). Genes: FP2_02860 (D4K372)
  adenosylcob(III)inamide phosphate + GTP + H(+) = adenosylcob(III)inamide-GDP + diphosphate [RHEA:22712]
  adenosylcob(III)inamide + ATP = adenosylcob(III)inamide phosphate + ADP + H(+) [RHEA:15769]
  adenosylcob(III)inamide + GTP = adenosylcob(III)inamide phosphate + GDP + H(+) [RHEA:15765]

Not placed at a step:
Other members. Genes: FP2_02780 (D4K365), FP2_02810 (D4K367), FP2_02820 (D4K368), FP2_02830 (D4K369), FP2_02880 (D4K373), cobD (FP2_02900, D4K375), cobQ (FP2_02920, D4K377)
